MapMan bin: Photosynthesis > photophosphorylation > photosystem II > photosynthetic acclimation > non-photochemical quenching (NPQ) > qE/qZ-type quenching > xanthophyll cycle > violaxanthin de-epoxidase (VDE)
Species: Beta vulgaris subsp. vulgaris
Database: MapMan bin assignment (MapMan store resource 534)
Identifier: 1.1.1.5.3.1.2.1
Parent bin: Photosynthesis > photophosphorylation > photosystem II > photosynthetic acclimation > non-photochemical quenching (NPQ) > qE/qZ-type quenching > xanthophyll cycle

Genes assigned to this bin (1):
- bv4_076960_rneg
